Pathway: Carbapenem biosynthesis - Streptomyces albus
KEGG pathway sals00332
Organism: Streptomyces albus (Prokaryotes > Bacteria > Actinomycetota > Streptomyces)
The steps and any description are KEGG's general ones. This genome's genes are matched to them by orthology.
Class: Metabolism > Biosynthesis of other secondary metabolites

Reactions:
- L-Glutamate => L-Glutamyl 5-phosphate. ATP + L-Glutamate <=> ADP + L-Glutamyl 5-phosphate (R00239, EC 2.7.2.11). Catalysed by glutamate 5-kinase: SLNWT_5290.
- L-Glutamyl 5-phosphate => L-Glutamate 5-semialdehyde. L-Glutamate 5-semialdehyde + Orthophosphate + NADP+ <=> L-Glutamyl 5-phosphate + NADPH + H+ (R03313, EC 1.2.1.41). Catalysed by glutamate-5-semialdehyde dehydrogenase: SLNWT_5292.
